Phytohormone action > signalling peptides > NCRP (non-cysteine-rich-peptide) category > IMA/FEP-peptide activity > IMA/FEP precursor polypeptide
Oryza sativa Kitaake, MapMan bin assignment (PLAZA 5.0)

Identifier: 11.10.1.11.1
Parent bin: Phytohormone action > signalling peptides > NCRP (non-cysteine-rich-peptide) category > IMA/FEP-peptide activity

Genes assigned to this bin (1):
- OsKitaake01g260200
